# beta-Lactam resistance - Erwinia billingiae
KEGG pathway ebi01501
Organism: Erwinia billingiae (Prokaryotes > Bacteria > Enterobacteria > Erwinia)
The steps and any description are KEGG's general ones. This genome's genes are matched to them by orthology.
Class: Human Diseases > Drug resistance: antimicrobial

Interactions and regulation (reference wiring, genes placed by orthology)
- Key: -> activation, -| inhibition, => induced expression, =| repressed expression, --- binding, -+- dissociation, ..> indirect effect, -/- lost interaction, ... state change.
- ompF/phoE -> beta-Lactam antibiotics
- beta-Lactam antibiotics -| mrcA; mrdA; ftsI/EbC_36010 [ftsI]; the complex of acrB + acrA + tolC group (tolC, EbC_17870 [oprM], EbC_35970 [oprM], EbC_15860 [oprM])
- beta-Lactam antibiotics -> ampG; oppA group (oppA, oppB, oppC, oppD, oppF, EbC_23990 [oppA], EbC_22910 [oppA]) (indirect effect)
- oppA group -> nagZ (indirect effect)
- ampG -> nagZ (indirect effect)
- ompC -> beta-Lactam antibiotics
- ampC -| beta-Lactam antibiotics

Genes
- ompF (EbC_15210): Outer membrane protein F [K09476]
- phoE (EbC_17390): Outer membrane pore protein E [K09476]
- phoE (EbC_18550): Outer membrane pore protein E, porin formation [K09476]
- phoE (EbC_18570): Outer membrane pore protein E, porin formation [K09476]
- ompC (EbC_30300): Outer membrane protein C [K09475]
- ampG (EbC_10040): AmpG protein (Beta-lactamase induction signal transducer AmpG) [K08218]
- nagZ (EbC_16680): Beta-hexosaminidase (N-acetyl-beta-glucosaminidase) [K01207; EC 3.2.1.52]
- ampC (EbC_38530): Beta-lactamase [K01467; EC 3.5.2.6]
- EbC_23990: Periplasmic oligopeptide-binding protein [K15580]
- oppA (EbC_23980): oligopeptide ABC transporter, periplasmic oligopeptide-binding protein [K15580]
- EbC_22910: periplasmic murein peptide-binding protein [K15580]
- oppB (EbC_23970): oligopeptide ABC transporter, permease component [K15581]
- oppC (EbC_23960): oligopeptide ABC transporter, permease component [K15582]
- oppD (EbC_23950): oligopeptide ABC transporter, ATP-binding protein [K15583]
- oppF (EbC_23940): oligopeptide ABC transporter, ATP-binding protein [K10823]
- acrA (EbC_35990): Acriflavine resistance protein A [K03585]
- acrA (EbC_25700): acriflavine resistance protein A [K03585]
- acrA (EbC_10370): Membrane-fusion protein [K03585]
- acrB (EbC_10360): Acriflavine resistance protein B [K18138]
- acrB (EbC_35980): Acriflavine resistance protein B [K18138]
- acrB (EbC_25690): Acriflavine resistance protein B [K18138]
- EbC_17870: RND efflux system, outer membrane lipoprotein [K18139]
- EbC_35970: RND efflux system, outer membrane protein [K18139]
- EbC_15860: Type I secretion outer membrane protein [K18139]
- tolC (EbC_38590): Outer membrane efflux protein [K12340]
- mrcA (EbC_41960): Penicillin-binding protein 1A (PBP-1a) [K05366; EC 2.4.99.28, 3.4.16.4]
- mrdA (EbC_12480): Penicillin-binding protein 2 [K05515; EC 3.4.16.4]
- mrdA (EbC_37590): penicillin-binding protein 2 [K05515; EC 3.4.16.4]
- ftsI (EbC_07140): Peptidoglycan synthetase [K03587; EC 3.4.16.4]
- EbC_36010: Peptidoglycan synthetase [K03587; EC 3.4.16.4]
